Glycogen biosynthesis in Urocolius indicus

Class: Glycan biosynthesis. Proteins placed by automatic annotation (unreviewed entries).

Member: glycogen(starch) synthase (EC 2.4.1.11). Genes: Gys2 (UROIND_R12745, A0A852L1R7)
  [(1->4)-alpha-D-glucosyl](n) + UDP-alpha-D-glucose = [(1->4)-alpha-D-glucosyl](n+1) + UDP + H(+) [RHEA:18549]
Member: UTP--glucose-1-phosphate uridylyltransferase (EC 2.7.7.9). Genes: Ugp2 (UROIND_R05961, A0A852L120)
  alpha-D-glucose 1-phosphate + UTP + H(+) = UDP-alpha-D-glucose + diphosphate [RHEA:19889]
